Organism: Gallus gallus

Receptors in cell-cell communication lists:
PLA2R1: listed by ConnectomeDB2025; inferred from the human pair; PMID 10922494, 11019817

Ligand: PLA2G10